Organism: Aphanizomenon flos-aquae DEX188, genome GCA_017346855.1 (Cyanobacteriota); 21 of 21 orthologous groups of one pathway present.

- RpsA, Ribosomal protein S1 (COG0539): HEQ12_08545 (QSV66991.1, 350 aa), HEQ12_19675 (QSV68893.1, 300 aa)
- RpsB, Ribosomal protein S2 (COG0052): HEQ12_17635 (QSV68544.1, 257 aa)
- RpsC, Ribosomal protein S3 (COG0092): HEQ12_17740 (QSV68563.1, 261 aa)
- RpsD, Ribosomal protein S4 or related protein (COG0522): HEQ12_05080 (QSV66379.1, 202 aa)
- RpsE, Ribosomal protein S5 (COG0098): HEQ12_17790 (QSV68573.1, 174 aa)
- RpsF, Ribosomal protein S6 (COG0360): HEQ12_13325 (QSV67800.1, 108 aa)
- RpsG, Ribosomal protein S7 (COG0049): HEQ12_18650 (QSV68719.1, 156 aa)
- RpsH, Ribosomal protein S8 (COG0096): HEQ12_17775 (QSV68570.1, 133 aa)
- RpsI, Ribosomal protein S9 (COG0103): HEQ12_17850 (QSV68585.1, 138 aa)
- RpsJ, Ribosomal protein S10 (COG0051): HEQ12_18665 (QSV68722.1, 105 aa)
- RpsK, Ribosomal protein S11 (COG0100): HEQ12_17825 (QSV68580.1, 131 aa)
- RpsL, Ribosomal protein S12 (COG0048): HEQ12_18645 (QSV68718.1, 127 aa)
- RpsM, Ribosomal protein S13 (COG0099): HEQ12_17820 (QSV68579.1, 126 aa)
- RpsN, Ribosomal protein S14 (COG0199): HEQ12_11815 (QSV67541.1, 100 aa)
- RpsO, Ribosomal protein S15P/S13E (COG0184): HEQ12_15435 (QSV68168.1, 89 aa)
- RpsP, Ribosomal protein S16 (COG0228): HEQ12_16840 (QSV68409.1, 86 aa)
- RpsQ, Ribosomal protein S17 (COG0186): HEQ12_17755 (QSV68566.1, 83 aa)
- RpsR, Ribosomal protein S18 (COG0238): HEQ12_07625 (QSV66835.1, 71 aa)
- RpsS, Ribosomal protein S19 (COG0185): HEQ12_17730 (QSV68561.1, 92 aa)
- RpsT, Ribosomal protein S20 (COG0268): HEQ12_02910 (QSV66010.1, 95 aa)
- RpsU, Ribosomal protein S21 (COG0828): HEQ12_15885 (QSV68244.1, 65 aa)

Pathway or system: Ribosome 30S subunit.
